Organism: Bacillus tequilensis. Proteins placed by automatic annotation (unreviewed entries).

Sub-pathway: L-tryptophan from chorismate
Step 1 of 5: anthranilate synthase (EC 4.1.3.27). Genes: trpE (G4P54_11880, A0A6H0WMC2)
  chorismate + L-glutamine = anthranilate + pyruvate + L-glutamate + H(+) [RHEA:21732]
Step 2 of 5: anthranilate phosphoribosyltransferase (EC 2.4.2.18). Genes: trpD (G4P54_11875, A0A6H0WIS4)
  N-(5-phospho-beta-D-ribosyl)anthranilate + diphosphate = 5-phospho-alpha-D-ribose 1-diphosphate + anthranilate [RHEA:11768]
Step 3 of 5: phosphoribosylanthranilate isomerase (EC 5.3.1.24). Genes: trpF (G4P54_11865, A0A6H0WIS2)
  N-(5-phospho-beta-D-ribosyl)anthranilate = 1-(2-carboxyphenylamino)-1-deoxy-D-ribulose 5-phosphate [RHEA:21540]
Step 4 of 5: indole-3-glycerol-phosphate synthase (EC 4.1.1.48). Genes: trpC (G4P54_11870, A0A6H0WIS5)
  1-(2-carboxyphenylamino)-1-deoxy-D-ribulose 5-phosphate + H(+) = (1S,2R)-1-C-(indol-3-yl)glycerol 3-phosphate + CO2 + H2O [RHEA:23476]
Step 5 of 5: tryptophan synthase (EC 4.2.1.20). Genes: trpA (G4P54_11855, A0A6H0WJR8), trpB (G4P54_11860, A0A6H0WKG3)
  (1S,2R)-1-C-(indol-3-yl)glycerol 3-phosphate + L-serine = D-glyceraldehyde 3-phosphate + L-tryptophan + H2O [RHEA:10532]

Pathway: L-tryptophan biosynthesis (amino-acid biosynthesis) in Bacillus tequilensis.
